Cell cycle organisation > mitosis and meiosis > meiotic recombination > meiotic initiation > homolog pairing factor (ASY1)
Digitaria exilis, MapMan bin assignment (PLAZA 5.0)

Identifier: 13.3.5.1.4
Parent bin: Cell cycle organisation > mitosis and meiosis > meiotic recombination > meiotic initiation

Genes assigned to this bin (3):
- Dexi9B01G0006730
- Dexi2A01G0022580
- Dexi2B01G0021120
